Lipoprotein biosynthesis (signal peptide cleavage) in Chitinophaga agri

Class: Protein modification. Proteins placed by automatic annotation (unreviewed entries).

Other members. Genes: lspA (GWR21_16955, A0A6B9ZGP0)
